Calvin cycle in Rhizobium esperanzae

Class: Carbohydrate biosynthesis. Proteins placed by automatic annotation (unreviewed entries).

Member: fructose-bisphosphate aldolase (EC 4.1.2.13). Genes: GGE15_006279 (A0A7W6URI2)
  beta-D-fructose 1,6-bisphosphate = D-glyceraldehyde 3-phosphate + dihydroxyacetone phosphate [RHEA:14729]
